Pentose phosphate pathway in Marinomonas spartinae CECT 8886
Subsystem of EMBL GEMs Marinomonas spartinae CECT 8886, a genome-scale metabolic model of Marinomonas spartinae CECT 8886. It holds 12 reactions and 10 genes.
The model file names no subsystems; reactions are grouped by the subsystem or pathway that their identifiers have in BiGG, VMH, KEGG or MetaCyc, so a group may be only a fragment of its pathway.

1. Glucose 6-phosphate dehydrogenase, EC 1.1.1.49
   D-Glucose 6-phosphate + Nicotinamide adenine dinucleotide phosphate <-> 6-phospho-D-glucono-1,5-lactone + H+ + Nicotinamide adenine dinucleotide phosphate - reduced  (cytosol)
   Genes: WP_067013375.1

2. 6-phosphogluconolactonase, EC 3.1.1.31
   6-phospho-D-glucono-1,5-lactone + H2O -> 6-Phospho-D-gluconate + H+  (cytosol)
   Genes: WP_067012499.1

3. 6-phosphogluconate dehydratase, EC 4.2.1.12
   6-Phospho-D-gluconate -> 2-Dehydro-3-deoxy-D-gluconate 6-phosphate + H2O  (cytosol)
   Genes: WP_067016681.1

4. 2-dehydro-3-deoxy-phosphogluconate aldolase, EC 4.1.2.55
   2-Dehydro-3-deoxy-D-gluconate 6-phosphate -> Glyceraldehyde 3-phosphate + Pyruvate  (cytosol)
   Genes: WP_067013377.1

5. Transaldolase, EC 2.2.1.2
   Glyceraldehyde 3-phosphate + Sedoheptulose 7-phosphate <-> D-Erythrose 4-phosphate + D-Fructose 6-phosphate  (cytosol)
   Genes: WP_067017385.1

6. Transketolase, EC 2.2.1.1
   D-Erythrose 4-phosphate + D-Xylulose 5-phosphate <-> D-Fructose 6-phosphate + Glyceraldehyde 3-phosphate  (cytosol)
   Genes: WP_067011481.1

7. Transketolase, EC 2.2.1.1
   Alpha-D-Ribose 5-phosphate + D-Xylulose 5-phosphate <-> Glyceraldehyde 3-phosphate + Sedoheptulose 7-phosphate  (cytosol)
   Genes: WP_067011481.1

8. Phosphogluconate dehydrogenase, EC 1.1.1.44
   6-Phospho-D-gluconate + Nicotinamide adenine dinucleotide phosphate -> CO2 + Nicotinamide adenine dinucleotide phosphate - reduced + D-Ribulose 5-phosphate  (cytosol)
   Genes: WP_067013567.1

9. Ribulose 5-phosphate 3-epimerase, EC 5.1.3.1
   D-Ribulose 5-phosphate <-> D-Xylulose 5-phosphate  (cytosol)
   Genes: WP_067013407.1

10. Ribose-5-phosphate isomerase, EC 5.3.1.6
   Alpha-D-Ribose 5-phosphate <-> D-Ribulose 5-phosphate  (cytosol)
   Genes: WP_067018994.1

11. Glucose 6 phosphate isomerase, EC 5.3.1.9
   D-Glucose 6-phosphate <-> Beta D glucose 6 phosphate  (cytosol)
   Genes: WP_067020347.1

12. Beta-D-Glucose-6-phosphate NADP+ 1-oxoreductase, EC 1.1.1.49
   Nicotinamide adenine dinucleotide phosphate + Beta D glucose 6 phosphate -> 6-phospho-D-glucono-1,5-lactone + H+ + Nicotinamide adenine dinucleotide phosphate - reduced  (cytosol)
   Genes: WP_067013375.1

Genes: WP_067013377.1, WP_067016681.1, WP_067013375.1, WP_067020347.1, WP_067013567.1, WP_067012499.1, WP_067013407.1, WP_067018994.1, WP_067017385.1, WP_067011481.1